GDP-alpha-D-mannose biosynthesis in Testicularia cyperi

Class: Nucleotide-sugar biosynthesis. Proteins placed by automatic annotation (unreviewed entries).

Sub-pathway: alpha-D-mannose 1-phosphate from D-fructose 6-phosphate
Step 1 of 2: mannose-6-phosphate isomerase (EC 5.3.1.8). Genes: BCV70DRAFT_199564 (A0A317XSC5)
  D-mannose 6-phosphate = D-fructose 6-phosphate [RHEA:12356]
Step 2 of 2: phosphomannomutase (EC 5.4.2.8). Genes: BCV70DRAFT_213932 (A0A317XEL5), BCV70DRAFT_213848 (A0A317XHU6)
  alpha-D-mannose 1-phosphate = D-mannose 6-phosphate [RHEA:11140]
